# Lipid metabolism > glycerolipid metabolism > phosphatidylcholine biosynthesis > aminoalcohol phosphotransferase

Organism: Glycine max
Source: MapMan bin assignment (MapMan store resource 533)

Genes assigned to this bin (2):
- AAPT1 (aminoalcoholphosphotransferase)
- LOC100782910 (choline/ethanolaminephosphotransferase 1)

Identifier: 5.2.5.4
Parent bin: Lipid metabolism > glycerolipid metabolism > phosphatidylcholine biosynthesis
